Pathway: D-Amino acid metabolism - Alloactinosynnema sp. L-07
KEGG pathway alo00470
Organism: Alloactinosynnema sp. L-07 (Prokaryotes > Bacteria > Actinomycetota > Alloactinosynnema)
Derived from the reference map by orthology, which does not show that the pathway is active here.
Class: Metabolism > Metabolism of other amino acids

[Reactions]
cis-4-Hydroxy-D-proline => 1-Pyrroline-4-hydroxy-2-carboxylate. cis-4-Hydroxy-D-proline + Acceptor <=> 1-Pyrroline-4-hydroxy-2-carboxylate + Reduced acceptor (R11428, EC 1.5.99.-). Catalysed by D-hydroxyproline dehydrogenase subunit beta: CRK56014; D-hydroxyproline dehydrogenase subunit alpha: CRK56016.
1-Pyrroline-4-hydroxy-2-carboxylate => 2,5-Dioxopentanoate. 1-Pyrroline-4-hydroxy-2-carboxylate + H2O <=> 2,5-Dioxopentanoate + Ammonia (R02280, EC 3.5.4.22). Catalysed by 1-pyrroline-4-hydroxy-2-carboxylate deaminase: CRK56017.
D-Arginine => 5-Guanidino-2-oxopentanoate. D-Arginine + Acceptor + H2O <=> 5-Guanidino-2-oxopentanoate + Ammonia + Reduced acceptor (R11018, EC 1.4.99.6). Catalysed by D-arginine dehydrogenase: CRK55609.
L-Arginine <=> D-Arginine (R00567, EC 5.1.1.10). Catalysed by amino-acid racemase: CRK62187.
L-Alanine <=> D-Alanine (R00401, EC 5.1.1.1). Catalysed by alanine racemase: CRK59965.
D-Alanine => D-Alanyl-D-alanine. ATP + 2 D-Alanine <=> ADP + Orthophosphate + D-Alanyl-D-alanine (R01150, EC 6.3.2.4). Catalysed by D-alanine-D-alanine ligase: CRK58719, CRK60702.
L-Glutamine <=> D-Glutamine (R00579, EC 5.1.1.10). Catalysed by amino-acid racemase: CRK62187.
D-Glutamine => D-Glutamate. D-Glutamine + H2O <=> D-Glutamate + Ammonia (R01579, EC 3.5.1.2). Catalysed by glutaminase: CRK59539; phosphoribosylformylglycinamidine synthase subunit PurQ / glutaminase: CRK60446.
D-Glutamate => UDP-N-acetylmuramoyl-L-alanyl-D-glutamate. ATP + UDP-N-acetylmuramoyl-L-alanine + D-Glutamate <=> ADP + Orthophosphate + UDP-N-acetylmuramoyl-L-alanyl-D-glutamate (R02783, EC 6.3.2.9). Catalysed by UDP-N-acetylmuramoylalanine--D-glutamate ligase: CRK58428.
L-Glutamate <=> D-Glutamate (R00260, EC 5.1.1.3). Catalysed by glutamate racemase: CRK62189.
L-Serine <=> D-Serine (R00589, EC 5.1.1.10). Catalysed by amino-acid racemase: CRK62187.
L-Ornithine <=> D-Ornithine (R00672, EC 5.1.1.10). Catalysed by amino-acid racemase: CRK62187.
L-Cysteine <=> D-Cysteine (R00903, EC 5.1.1.10). Catalysed by amino-acid racemase: CRK62187.
L-Proline <=> D-Proline (R01255, EC 5.1.1.4). Catalysed by proline racemase: CRK56018.
LL-2,6-Diaminoheptanedioate <=> meso-2,6-Diaminoheptanedioate (R02735, EC 5.1.1.7). Catalysed by diaminopimelate epimerase: CRK55762.
meso-2,6-Diaminoheptanedioate => L-Lysine. meso-2,6-Diaminoheptanedioate <=> L-Lysine + CO2 (R00451, EC 4.1.1.20). Catalysed by diaminopimelate decarboxylase: CRK58218, CRK58265, CRK59166.
L-Lysine <=> D-Lysine (R00460, EC 5.1.1.10). Catalysed by amino-acid racemase: CRK62187.
D-Lysine <=> (2R,5S)-2,5-Diaminohexanoate (R02852, EC 5.4.3.3). Catalysed by beta-lysine 5,6-aminomutase alpha subunit: CRK56464; beta-lysine 5,6-aminomutase beta subunit: CRK56465.
